# RNA biosynthesis > transcriptional regulation > transcription factor (NAC)

Organism: Elaeis guineensis
Source: MapMan bin assignment (PLAZA 5.0)

Genes assigned to this bin (129):
p5.00_sc00001_p0506 p5.00_sc00139_p0012 p5.00_sc03988_p0001 p5.00_sc00081_p0033 p5.00_sc00004_p0398 p5.00_sc00165_p0005 p5.00_sc00057_p0038 p5.00_sc00022_p0058 p5.00_sc00050_p0193 p5.00_sc00045_p0095 p5.00_sc00360_p0008 p5.00_sc00002_p0109 p5.00_sc00045_p0133 p5.00_sc00034_p0089 p5.00_sc00130_p0017 p5.00_sc00050_p0037 p5.00_sc00033_p0163 p5.00_sc00002_p0468 p5.00_sc00013_p0107 p5.00_sc00015_p0101 p5.00_sc00100_p0029 p5.00_sc01074_p0001 p5.00_sc00015_p0100 p5.00_sc00017_p0012 p5.00_sc00580_p0001
p5.00_sc00182_p0061 p5.00_sc00054_p0125 p5.00_sc00134_p0072 p5.00_sc00076_p0030 p5.00_sc08775_p0001 p5.00_sc00047_p0057 p5.00_sc00204_p0005 p5.00_sc00003_p0449 p5.00_sc00480_p0004 p5.00_sc00015_p0099 p5.00_sc00003_p0387 p5.00_sc00033_p0166 p5.00_sc00337_p0017 p5.00_sc00033_p0165 p5.00_sc00065_p0042 p5.00_sc00004_p0098 p5.00_sc00022_p0025 p5.00_sc00008_p0148 p5.00_sc00034_p0002 p5.00_sc01963_p0001 p5.00_sc00191_p0012 p5.00_sc00054_p0144 p5.00_sc00060_p0027 p5.00_sc00017_p0013 p5.00_sc00827_p0001
p5.00_sc00001_p0123 p5.00_sc00183_p0014 p5.00_sc00035_p0069 p5.00_sc00022_p0060 p5.00_sc00284_p0004 p5.00_sc00077_p0061 p5.00_sc00017_p0011 p5.00_sc00037_p0022 p5.00_sc00073_p0049 p5.00_sc00003_p0388 p5.00_sc00005_p0267 p5.00_sc00348_p0020 p5.00_sc00013_p0057 p5.00_sc00162_p0008 p5.00_sc00204_p0006 p5.00_sc00045_p0188 p5.00_sc00456_p0004 p5.00_sc00086_p0041 p5.00_sc00058_p0029 p5.00_sc00003_p0390 p5.00_sc00008_p0007 p5.00_sc00036_p0017 p5.00_sc00010_p0074 p5.00_sc00007_p0163 p5.00_sc00071_p0085
p5.00_sc00014_p0225 p5.00_sc00079_p0015 p5.00_sc00022_p0059 p5.00_sc00001_p0289 p5.00_sc00356_p0020 p5.00_sc00045_p0189 p5.00_sc00012_p0075 p5.00_sc00034_p0075 p5.00_sc00094_p0065 p5.00_sc00006_p0189 p5.00_sc06631_p0001 p5.00_sc00210_p0026 p5.00_sc00017_p0195 p5.00_sc00672_p0002 p5.00_sc00023_p0231 p5.00_sc00521_p0002 p5.00_sc00006_p0225 p5.00_sc17335_p0001 p5.00_sc00007_p0169 p5.00_sc00254_p0029 p5.00_sc00176_p0015 p5.00_sc00008_p0031 p5.00_sc35459_p0001 p5.00_sc00035_p0107 p5.00_sc00016_p0063
p5.00_sc00002_p0404 p5.00_sc00079_p0014 p5.00_sc00007_p0167 p5.00_sc00036_p0016 p5.00_sc00122_p0024 p5.00_sc00014_p0149 p5.00_sc00213_p0037 p5.00_sc00307_p0004 p5.00_sc00106_p0011 p5.00_sc00013_p0231 p5.00_sc00001_p0750 p5.00_sc00299_p0007 p5.00_sc00740_p0001 p5.00_sc00039_p0174 p5.00_sc00208_p0010 p5.00_sc00051_p0088 p5.00_sc00146_p0029 p5.00_sc00051_p0043 p5.00_sc00051_p0071 p5.00_sc00195_p0009 p5.00_sc23019_p0001 p5.00_sc03365_p0001 p5.00_sc00122_p0061 p5.00_sc01674_p0001 p5.00_sc00019_p0223
p5.00_sc00012_p0208 p5.00_sc03917_p0001 p5.00_sc00131_p0007 p5.00_sc00049_p0008

Identifier: 15.5.17
Parent bin: RNA biosynthesis > transcriptional regulation
